Organism: Oryza sativa Japonica Group

Receptors in cell-cell communication lists:
1. BC1 (Transcription factor BC1): listed by PlantPhoneDB; from orthologs
2. CESA4 (Cellulose synthase A catalytic subunit 4 [UDP-forming]): listed by PlantPhoneDB; from orthologs
3. CESA7 (Cellulose synthase A catalytic subunit 7 [UDP-forming]): listed by PlantPhoneDB; from orthologs
4. CESA9 (Cellulose synthase A catalytic subunit 9 [UDP-forming]): listed by PlantPhoneDB; from orthologs
5. Os05g0163300: listed by PlantPhoneDB; from orthologs
6. Os06g0560000 (Solute carrier family 40 member 1): listed by PlantPhoneDB; from orthologs
7. Q5ZEL6: listed by PlantPhoneDB; from orthologs
8. Q75IR4: listed by PlantPhoneDB; from orthologs

Ligand: LAC4
Protein name: Laccase-4